Siroheme biosynthesis in Caldanaerobius fijiensis DSM 17918

Class: Porphyrin-containing compound metabolism. Proteins placed by automatic annotation (unreviewed entries).

Sub-pathway: sirohydrochlorin from precorrin-2
Step 1 of 1: precorrin-2 dehydrogenase (EC 1.3.1.76). Genes: SAMN02746089_01229 (A0A1M4YL35)
  precorrin-2 + NAD(+) = sirohydrochlorin + NADH + 2 H(+) [RHEA:15613]
